Caption: Top: Proposed reaction pathway for the metathesis reaction between A and 1b. Bottom: Optimized synthesis of 2
Paper: Synthesis, Isolation, and Reactivity of a Phosphinidene Telluride. Chenyang Hu, et al. Angew Chem Int Ed Engl. 2025 Sep 12;64(45). PMC12582002, F3
Pathway figure: Top: Proposed reaction pathway for the metathesis reaction between A and 1b
